Pathway: Pentose phosphate pathway - Crassaminicella indica
KEGG pathway cras00030
Organism: Crassaminicella indica (Prokaryotes > Bacteria > Clostridia > Crassaminicella)
The steps and any description are KEGG's general ones. This genome's genes are matched to them by orthology.
Class: Metabolism > Carbohydrate metabolism

[Pentose phosphate pathway (Pentose phosphate cycle) (module M00004, partly present)]
Step 1: beta-D-Glucose 6-phosphate => D-Glucono-1,5-lactone 6-phosphate. Reaction R02736 or R10907. No gene is listed for this step.
Step 2: D-Glucono-1,5-lactone 6-phosphate => 6-Phospho-D-gluconate. Reaction R02035. No gene is listed for this step.
Step 3: 6-Phospho-D-gluconate => D-Ribulose 5-phosphate. Reaction R01528 or R10221. No gene is listed for this step.
Step 4: D-Ribulose 5-phosphate <=> D-Xylulose 5-phosphate (R01529, EC 5.1.3.1). Catalysed by ribulose-phosphate 3-epimerase: rpe (KVH43_10965).
Step 5: From the product of step 3: D-Ribulose 5-phosphate <=> D-Ribose 5-phosphate. Reaction R01056. No gene is listed for this step.
Step 6: D-Ribose 5-phosphate + D-Xylulose 5-phosphate <=> Sedoheptulose 7-phosphate + D-Glyceraldehyde 3-phosphate. Sedoheptulose 7-phosphate + D-Glyceraldehyde 3-phosphate <=> D-Ribose 5-phosphate + D-Xylulose 5-phosphate (R01641, EC 2.2.1.1). Catalysed by transketolase: KVH43_07930, KVH43_07935.
Step 7: Sedoheptulose 7-phosphate + D-Glyceraldehyde 3-phosphate <=> D-Erythrose 4-phosphate + D-Fructose 6-phosphate (R08575, EC 2.2.1.2). Catalysed by transaldolase: fsa (KVH43_03180).
Step 8: D-Erythrose 4-phosphate + D-Xylulose 5-phosphate <=> D-Fructose 6-phosphate + D-Glyceraldehyde 3-phosphate. D-Fructose 6-phosphate + D-Glyceraldehyde 3-phosphate <=> D-Erythrose 4-phosphate + D-Xylulose 5-phosphate (R01067, EC 2.2.1.1). Catalysed by transketolase: KVH43_07930, KVH43_07935.
Step 9: D-Fructose 6-phosphate <=> alpha-D-Glucose 6-phosphate. alpha-D-Glucose 6-phosphate <=> D-Fructose 6-phosphate (R13199, EC 5.3.1.9). Catalysed by glucose-6-phosphate isomerase: KVH43_08060.
Step 10: alpha-D-Glucose 6-phosphate <=> beta-D-Glucose 6-phosphate (R02739, EC 5.3.1.9). Catalysed by glucose-6-phosphate isomerase: KVH43_08060.

[Formaldehyde assimilation, ribulose monophosphate pathway (module M00345, partly present)]
Step 1: D-Ribulose 5-phosphate + Formaldehyde <=> D-arabino-Hex-3-ulose 6-phosphate. Reaction R05338. No gene is listed for this step.
Step 2: D-arabino-Hex-3-ulose 6-phosphate <=> D-Fructose 6-phosphate. Reaction R05339. No gene is listed for this step.
Step 3: D-Fructose 6-phosphate => D-Fructose 1,6-bisphosphate. ATP + D-Fructose 6-phosphate <=> ADP + D-Fructose 1,6-bisphosphate (R00756, EC 2.7.1.11). Catalysed by 6-phosphofructokinase 1: pfkA (KVH43_06865), pfkA (KVH43_08070).
Step 4: D-Fructose 1,6-bisphosphate <=> D-Glyceraldehyde 3-phosphate. D-Fructose 1,6-bisphosphate <=> Glycerone phosphate + D-Glyceraldehyde 3-phosphate (R01068, EC 4.1.2.13). Catalysed by fructose-bisphosphate aldolase, class II: KVH43_08065.

[Further reactions]
* D-Ribose 5-phosphate <=> 5-Phospho-alpha-D-ribose 1-diphosphate. ATP + D-Ribose 5-phosphate <=> AMP + 5-Phospho-alpha-D-ribose 1-diphosphate (R01049, EC 2.7.6.1). Catalysed by ribose-phosphate pyrophosphokinase: KVH43_05895.
* D-Fructose 1,6-bisphosphate => D-Fructose 6-phosphate. D-Fructose 1,6-bisphosphate + H2O <=> D-Fructose 6-phosphate + Orthophosphate (R00762, EC 3.1.3.11). Catalysed by fructose-1,6-bisphosphatase II: glpX (KVH43_03170), glpX (KVH43_03175).
* alpha-D-Glucose 6-phosphate <=> beta-D-Fructose 6-phosphate (R02740, EC 5.3.1.9). Catalysed by glucose-6-phosphate isomerase: KVH43_08060.
* D-Ribose <=> D-Ribose 5-phosphate. ATP + D-Ribose <=> ADP + D-Ribose 5-phosphate (R01051, EC 2.7.1.15). Catalysed by ribokinase: rbsK (KVH43_00110).
* alpha-D-Ribose 1-phosphate <=> D-Ribose 5-phosphate (R01057, EC 5.4.2.2, 5.4.2.7). Catalysed by phosphoglucomutase: KVH43_02205; phosphopentomutase: KVH43_12670.
* 2-Deoxy-D-ribose 1-phosphate <=> 2-Deoxy-D-ribose 5-phosphate (R02749, EC 5.4.2.7). Catalysed by phosphopentomutase: KVH43_12670.
* 2-Deoxy-D-ribose 5-phosphate <=> D-Glyceraldehyde 3-phosphate. 2-Deoxy-D-ribose 5-phosphate <=> D-Glyceraldehyde 3-phosphate + Acetaldehyde (R01066, EC 4.1.2.4). Catalysed by deoxyribose-phosphate aldolase: deoC (KVH43_00165).
* Deoxyribose <=> 2-Deoxy-D-ribose 5-phosphate. 2-Deoxy-D-ribose 5-phosphate + ADP <=> Deoxyribose + ATP (R02750, EC 2.7.1.15). Catalysed by ribokinase: rbsK.

[Modules complete in this genome]
* PRPP biosynthesis, ribose-5P => PRPP (M00005)
